23S rRNA modification in Kinneretia DAIF2

Genome GCF_015624425.1 (Betaproteobacteria); 8 of 12 orthologous groups present.

- RlmE, 23S rRNA U2552 (ribose-2'-O)-methylase RlmE/FtsJ (COG0293; EC 2.1.1.166): G8A07_RS17020 (WP_195793209.1, 222 aa)
- RlmH, 23S rRNA pseudoU1915 N3-methylase RlmH (COG1576; EC 2.1.1.177): G8A07_RS19045 (WP_195793566.1, 156 aa)
- RlmJ, 23S rRNA A2030 N6-methylase RlmJ (COG2961; EC 2.1.1.266): G8A07_RS01490 (WP_195795377.1, 284 aa)
- RlmK, 23S rRNA G2069 N7-methylase RlmK or C1962 C5-methylase RlmI (COG1092; EC 2.1.1.264): G8A07_RS00085 (WP_195795123.1, 317 aa), G8A07_RS04965 (WP_195795988.1, 394 aa)
- RlmL, 23S rRNA G2445 N2-methylase RlmL (COG0116; EC 2.1.1.173): G8A07_RS25875 (WP_195794777.1, 421 aa)
- RlmN, 23S rRNA A2503 and tRNA A37 adenine C2-methylase RlmN (COG0820; EC 2.1.1.192): G8A07_RS09930 (WP_195796849.1, 347 aa), G8A07_RS19625 (WP_195793670.1, 374 aa)
- RlhA, 23S rRNA C2501 and tRNA U34 5'-hydroxylation protein RlhA/YrrN/YrrO (COG0826): G8A07_RS14490 (WP_195792751.1, 339 aa), G8A07_RS14495 (WP_195792752.1, 310 aa)
- RluA, 23S rRNA- or tRNA-specific pseudouridine synthase RluA (COG0564; EC 5.4.99.28;EC 5.4.99.29): G8A07_RS08700 (WP_195796638.1, 237 aa), G8A07_RS17530 (WP_195793296.1, 200 aa), G8A07_RS19645 (WP_195793674.1, 337 aa), G8A07_RS27190 (WP_195795017.1, 313 aa), G8A07_RS27805 (WP_249937258.1, 312 aa)
Not found in this genome: RlmF (COG3129), RlmM (COG2933), MrnC (COG1939), YhaM (COG3481)
